One subsystem of Aliivibrio_sp__A26_bc70__testmultiplegenomes_RAST_fbamodel_SEED_model (TheMEMOLab/SalmonMicrobialGenomeAtlas_SMGA), a genome-scale metabolic model of Aliivibrio sp.: 15 reactions and 14 genes.
The model file names no subsystems; reactions are grouped by the subsystem or pathway that their identifiers have in BiGG, VMH, KEGG or MetaCyc, so a group may be only a fragment of its pathway.

1. 5-Amino-2-oxopentanoate:2-oxoglutarate aminotransferase, EC 2.6.1.9
   2-Oxoglutarate + L-histidinol-phosphate <-> L-Glutamate + imidazole acetol-phosphate  (cytosol_0)
   Genes: Aliivibrio_sp._A26_bc70__testmultiplegenomes.RAST.CDS.1836

2. N-Formimino-L-glutamate formiminohydrolase, EC 3.5.3.8
   L-Glutamate + Formamide -> H2O + N-Formimino-L-glutamate  (cytosol_0)
   Genes: Aliivibrio_sp._A26_bc70__testmultiplegenomes.RAST.CDS.3664

3. 1 5 phospho D ribosyl ATP diphosphate phospho alpha D ribosyl transferase, EC 2.4.2.17
   ATP + PRPP -> PPi + H+ + Phosphoribosyl-ATP  (cytosol_0)
   Genes: Aliivibrio_sp._A26_bc70__testmultiplegenomes.RAST.CDS.1838

4. Phosphoribosyl-ATP pyrophosphohydrolase, EC 3.6.1.31
   H2O + Phosphoribosyl-ATP -> PPi + 2 H+ + Phosphoribosyl-AMP  (cytosol_0)
   Genes: Aliivibrio_sp._A26_bc70__testmultiplegenomes.RAST.CDS.1831

5. 1-(5-phospho-D-ribosyl)-AMP 1,6-hydrolase, EC 3.5.4.19
   H2O + Phosphoribosyl-AMP <-> phosphoribosylformiminoaicar-phosphate  (cytosol_0)
   Genes: Aliivibrio_sp._A26_bc70__testmultiplegenomes.RAST.CDS.1831

6. N 5 Phospho D ribosylformimino 5 amino 1 5 phospho D ribosyl 4 imidazolecarboxamide ketol isomerase, EC 5.3.1.16
   H+ + phosphoribosylformiminoaicar-phosphate <-> phosphoribulosylformimino-AICAR-phosphate  (cytosol_0)
   Genes: Aliivibrio_sp._A26_bc70__testmultiplegenomes.RAST.CDS.1833

7. Imidazole-glycerol-3-phosphate synthase, EC 2.4.2.-, 4.1.3.-, 4.3.2.10
   L-Glutamine + phosphoribulosylformimino-AICAR-phosphate -> L-Glutamate + 2 H+ + D-erythro-imidazol-glycerol-phosphate + AICAR  (cytosol_0)
   Genes: Aliivibrio_sp._A26_bc70__testmultiplegenomes.RAST.CDS.1834 or Aliivibrio_sp._A26_bc70__testmultiplegenomes.RAST.CDS.1832

8. D-erythro-1-(Imidazol-4-yl)glycerol 3-phosphate hydro-lyase, EC 4.2.1.19
   D-erythro-imidazol-glycerol-phosphate -> H2O + imidazole acetol-phosphate  (cytosol_0)
   Genes: Aliivibrio_sp._A26_bc70__testmultiplegenomes.RAST.CDS.1835

9. L-Histidinol-phosphate phosphohydrolase, EC 3.1.3.15
   H2O + L-histidinol-phosphate -> Phosphate + L-Histidinol  (cytosol_0)
   Genes: Aliivibrio_sp._A26_bc70__testmultiplegenomes.RAST.CDS.1835

10. L-Histidinol:NAD+ oxidoreductase, EC 1.1.1.23
   NAD + L-Histidinol <-> NADH + H+ + L-Histidinal  (cytosol_0)
   Genes: Aliivibrio_sp._A26_bc70__testmultiplegenomes.RAST.CDS.1837

11. L-Histidinal:NAD+ oxidoreductase, EC 1.1.1.23
   H2O + NAD + L-Histidinal -> NADH + 2 H+ + L-Histidine  (cytosol_0)
   Genes: Aliivibrio_sp._A26_bc70__testmultiplegenomes.RAST.CDS.1837

12. L histidine ammonia lyase urocanate forming, EC 4.3.1.3
   L-Histidine -> NH3 + Urocanate  (cytosol_0)
   Genes: Aliivibrio_sp._A26_bc70__testmultiplegenomes.RAST.CDS.3666

13. 4,5-Dihydro-4-oxo-5-imidazolepropanoate hydro-lyase, EC 4.2.1.49
   H+ + 4-Imidazolone-5-propanoate <-> H2O + Urocanate  (cytosol_0)
   Genes: Aliivibrio_sp._A26_bc70__testmultiplegenomes.RAST.CDS.3665

14. 4-imidazolone-5-propanoate amidohydrolase, EC 3.5.2.7
   H2O + H+ + 4-Imidazolone-5-propanoate -> N-Formimino-L-glutamate  (cytosol_0)
   Genes: Aliivibrio_sp._A26_bc70__testmultiplegenomes.RAST.CDS.3663

15. Imidazole acetaldehyde:NAD+ oxidoreductase, EC 1.2.1.3
   H2O + NAD + Imidazole acetaldehyde -> NADH + 2 H+ + 4-Imidazoleacetate  (cytosol_0)
   Genes: Aliivibrio_sp._A26_bc70__testmultiplegenomes.RAST.CDS.1016 or Aliivibrio_sp._A26_bc70__testmultiplegenomes.RAST.CDS.1752

Genes: Aliivibrio_sp._A26_bc70__testmultiplegenomes.RAST.CDS.1836, Aliivibrio_sp._A26_bc70__testmultiplegenomes.RAST.CDS.3666, Aliivibrio_sp._A26_bc70__testmultiplegenomes.RAST.CDS.1838, Aliivibrio_sp._A26_bc70__testmultiplegenomes.RAST.CDS.1835, Aliivibrio_sp._A26_bc70__testmultiplegenomes.RAST.CDS.1837, Aliivibrio_sp._A26_bc70__testmultiplegenomes.RAST.CDS.1831, Aliivibrio_sp._A26_bc70__testmultiplegenomes.RAST.CDS.1833, Aliivibrio_sp._A26_bc70__testmultiplegenomes.RAST.CDS.3663, Aliivibrio_sp._A26_bc70__testmultiplegenomes.RAST.CDS.1834, Aliivibrio_sp._A26_bc70__testmultiplegenomes.RAST.CDS.1832, Aliivibrio_sp._A26_bc70__testmultiplegenomes.RAST.CDS.1016, Aliivibrio_sp._A26_bc70__testmultiplegenomes.RAST.CDS.1752, Aliivibrio_sp._A26_bc70__testmultiplegenomes.RAST.CDS.3664, Aliivibrio_sp._A26_bc70__testmultiplegenomes.RAST.CDS.3665

Subsystem: Histidine metabolism